Peptidoglycan biosynthesis in Pseudomonas ceruminis
Subsystem of 2740516.4 (emmamglass/ProbioticsAndWomensHealth), a genome-scale metabolic model of Pseudomonas ceruminis. It holds 8 reactions and 11 genes.
The model file names no subsystems; reactions are grouped by the subsystem or pathway that their identifiers have in BiGG, VMH, KEGG or MetaCyc, so a group may be only a fragment of its pathway.
The model names genes by KEGG entries, such as kim:G3T16_04170. These are probably homologs, not this organism's own genes.

- UDP-N-acetylmuramoyl-L-alanyl-D-glutamyl-L-lysine + ATP + Ala-Ala <-> UDP-N-acetylmuramoyl-L-alanyl-D-glutamyl-L-lysyl-D-alanyl-D-alanine + ADP + Phosphate + H+ in the cytosol. Udp-N-Acetylmuramoyl-L-Alanyl-D-Glutamyl-L-Lysine:Alanyl-D-Alanine Ligase (Adp-Forming) (EC 6.3.2.10), encoded by kim:G3T16_04170 or ppw:PputW619_0940 or halk:CUU95_12670 or hmo:HM1_1592.
- Bactoprenyl diphosphate + H2O -> Phosphate + 2 H+ + Undecaprenylphosphate in the cytosol. Undecaprenyl-diphosphate phosphohydrolase (EC 3.6.1.27), encoded by psed:DM292_00360 or ppw:PputW619_2756 or tmai:FVE67_06405 or sdj:NCTC13534_03031.
- Undecaprenylphosphate + UDPMurAc(oyl-L-Ala-D-gamma-Glu-L-Lys-D-Ala-D-Ala) <-> MurAc(oyl-L-Ala-D-gamma-Glu-L-Lys-D-Ala-D-Ala)-diphospho- undecaprenol + UMP in the cytosol. Udpmurac(Oyl-L-Ala-D-Gamma-Glu-L-Lys-D-Ala-D-Ala):Undecaprenyl-Phosphate Phospho-N-Acetylmuramoyl-Pentapeptide-Transferase (EC 2.7.8.13), encoded by psv:PVLB_04495.
- UDP-N-acetylmuramoyl-L-alanyl-D-glutamyl-6-carboxy-L-lysyl-D-alanyl- D-alanine + Undecaprenylphosphate <-> Undecaprenyl-diphospho-N-acetylmuramoyl-L-alanyl-D-glutamyl-meso-2-6-diaminopimeloyl-D-alanyl-D-alanine + UMP in the cytosol. Udp-N-Acetylmuramoyl-L-Alanyl-Gamma-D-Glutamyl-Meso-2,6-Diaminopimeloyl-D-Alanyl-D-Alanine:Undecaprenyl-Phosphate Phospho-N-Acetylmuramoyl-Pentapeptide-Transferase (EC 2.7.8.13), encoded by psv:PVLB_04495.
- Undecaprenyl-diphospho-N-acetylmuramoyl-L-alanyl-D-glutamyl-meso-2-6-diaminopimeloyl-D-alanyl-D-alanine + UDP-N-acetylglucosamine <-> Undecaprenyl-diphospho-N-acetylmuramoyl--N-acetylglucosamine-L-ala-D-glu-meso-2-6-diaminopimeloyl-D-ala-D-ala + UDP in the cytosol. Udp-N-Acetyl-D-Glucosamine:Undecaprenyl-Diphospho-N-Acetylmuramoyl-L-Alanyl-Gamma-D-Glutamyl-Meso-2,6-Diaminopimeloyl-D-Alanyl-D-Alanine 4-Beta-N-Acetylglucosaminlytransferase (EC 2.4.1.227), encoded by lxy:O159_16300 or pen:PSEEN4485.
- UDP-N-acetylglucosamine + MurAc(oyl-L-Ala-D-gamma-Glu-L-Lys-D-Ala-D-Ala)-diphospho- undecaprenol <-> Undecaprenyl-diphospho-N-acetylmuramoyl-(N-acetylglucosamine)-L-alanyl-gamma-D-glutamyl-L-lysyl-D-alanyl-D-alanine + UDP in the cytosol. Udp-N-Acetyl-D-Glucosamine:N-Acetyl-Alpha-D-Muramyl(Oyl-L-Ala-Gamma-D-Glu-L-Lys-D-Ala-D-Ala)-Diphosphoundecaprenol 4-Beta-N-Acetylglucosaminlytransferase (EC 2.4.1.227), encoded by lxy:O159_16300 or pen:PSEEN4485.
- ATP + L-Lysine + UDP-N-acetylmuramoyl-L-alanyl-D-glutamate -> UDP-N-acetylmuramoyl-L-alanyl-gamma-D-glutamyl-L-lysine + ADP + Phosphate + H+ in the cytosol. UDP-N-acetylmuramoyl-L-alanyl-D-glutamate:L-lysine ligase (EC 6.3.2.7), no gene assigned.
- ATP + Ala-Ala + UDP-N-acetylmuramoyl-L-alanyl-gamma-D-glutamyl-L-lysine -> UDPMurAc(oyl-L-Ala-D-gamma-Glu-L-Lys-D-Ala-D-Ala) + ADP + Phosphate + H+ in the cytosol. UDP-N-acetylmuramoyl-L-alanyl-D-glutamyl-L-lysine:alanyl-D-alanine (EC 6.3.2.10), no gene assigned.

Genes: psv:PVLB_04495, kim:G3T16_04170, ppw:PputW619_0940, halk:CUU95_12670, hmo:HM1_1592, lxy:O159_16300, pen:PSEEN4485, psed:DM292_00360, ppw:PputW619_2756, tmai:FVE67_06405, sdj:NCTC13534_03031